Enzyme: Eef2k
Organism: Rattus norvegicus (translated from human by orthology)
Modification: phosphorylation
Protein name: Eukaryotic elongation factor 2 kinase

Substrates and sites (the sources may list a subunit or partner of the modifying enzyme):
- Eef2: Thr54 [HPRD, KEA, PhosphoSite, phosphoELM; PMID 20068231, 91085562]; Thr57 [HPRD, KEA, NCI-PID, PhosphoSite, REACH, RLIMS-P, SIGNOR, Sparser, phosphoELM; PMID 17287340, 18212344, 18669648, 18767875, 19651622, 20068231, 20166139, 8386634, 16083285, 17081983, 91085562, 11500364, 12194824, 19152646, 20837011, 21112387, 21203441, 21307130, 22352903, 22669845, 23184662, 24574971, 24955726, 25047940, 25623400, 25686034, 28060762, 29150352, 29337352, 29610153, 30214154, 30218597, 30686592, 31266475, 31271100, 32245093, 32499677, 32859902, 33341653, 33614241, 33673713, 33734395]; Thr59 [HPRD, KEA, PhosphoSite, REACH, RLIMS-P, SIGNOR, Sparser, phosphoELM; PMID 18669648, 18767875, 19413330, 19651622, 20068231, 8386634, 91085562, 22352903, 2261989, 25047940]
- Eef2k: Thr347 [HPRD, PhosphoSite, RLIMS-P, phosphoELM; PMID 22115317, 22216903, 22329831, 25670349, 26806303]; Ser365 [PhosphoSite, RLIMS-P; PMID 22216903]; Ser395 [HPRD, KEA, PhosphoSite, phosphoELM; PMID 12171600, 14709557]; Ser444 [HPRD, PhosphoSite, RLIMS-P, SIGNOR, phosphoELM; PMID 22216903, 22669845]; Ser473 [HPRD, PhosphoSite, phosphoELM]; Ser499 [HPRD, PhosphoSite, RLIMS-P; PMID 27956550]
- Pkm: Thr129 [PhosphoSite, Sparser; PMID 32054489]